Organism: Ramlibacter tataouinensis. Proteins placed by automatic annotation (unreviewed entries).

Sub-pathway: menaquinol from 1,4-dihydroxy-2-naphthoate
Step 2 of 2: demethylmenaquinone methyltransferase (EC 2.1.1.163); 2-methoxy-6-polyprenyl-1,4-benzoquinol methylase (EC 2.1.1.201). Genes: ubiE (UC35_04250, A0A127JQK3)
  a 2-demethylmenaquinol + S-adenosyl-L-methionine = a menaquinol + S-adenosyl-L-homocysteine + H(+) [RHEA:42640]
  a 2-methoxy-6-(all-trans-polyprenyl)benzene-1,4-diol + S-adenosyl-L-methionine = a 5-methoxy-2-methyl-3-(all-trans-polyprenyl)benzene-1,4-diol + S-adenosyl-L-homocysteine + H(+) [RHEA:28286]

Not placed at a step:
Member: 1,4-dihydroxy-2-naphthoyl-CoA synthase (EC 4.1.3.36). Genes: menB (UC35_05830, A0A127JR47)
  2-succinylbenzoyl-CoA + H(+) = 1,4-dihydroxy-2-naphthoyl-CoA + H2O [RHEA:26562]

Pathway: menaquinone biosynthesis (quinol/quinone metabolism) in Ramlibacter tataouinensis.
